A KEGG organism pathway
Organism: Zootermopsis nevadensis (dampwood termite) (Eukaryotes > Animals > Insects > other Insecta)
Projected from a reference pathway through KEGG orthologs, so not all of it need apply to this organism.

## Reactions
  L-Cysteine => 3-Sulfino-L-alanine. L-Cysteine + Oxygen <=> 3-Sulfino-L-alanine (R00893, EC 1.13.11.20). Catalysed by cysteine dioxygenase: 110831578.
  L-Cysteate => Taurine. L-Cysteate <=> Taurine + CO2 (R01682, EC 4.1.1.15, 4.1.1.29). Catalysed by glutamate decarboxylase: Gad1 (110837037); sulfinoalanine decarboxylase / aspartate 1-decarboxylase: b (110838699), 110835639, 110833867.
  Taurine => 5-L-Glutamyl-taurine. (5-L-Glutamyl)-peptide + Taurine <=> Peptide + 5-L-Glutamyl-taurine (R01687, EC 2.3.2.2). Catalysed by gamma-glutamyltranspeptidase / glutathione hydrolase: 110838530; gamma-glutamyltranspeptidase / glutathione hydrolase / leukotriene-C4 hydrolase: 110833286, 110833299, 110833300.
  3-Sulfino-L-alanine => Hypotaurine. 3-Sulfino-L-alanine <=> Hypotaurine + CO2 (R02466, EC 4.1.1.15, 4.1.1.29). Catalysed by glutamate decarboxylase: Gad1; sulfinoalanine decarboxylase / aspartate 1-decarboxylase: b, 110835639, 110833867.
  Cysteamine => Hypotaurine. Cysteamine + Oxygen <=> Hypotaurine (R02467, EC 1.13.11.19). Catalysed by cysteamine dioxygenase: 110834893.

This pathway is Taurine and hypotaurine metabolism - Zootermopsis nevadensis (dampwood termite).
KEGG pathway zne00430
Class: Metabolism > Metabolism of other amino acids
